# Chromatin organisation > post-translational histone modification > PRC1 bifunctional histone ubiquitination and methylation reader complex > core components > LHP1 modification reader activity > modification reader (LHP1)

Organism: Chenopodium quinoa
Source: MapMan bin assignment (MapMan store resource 546)

Genes assigned to this bin (2):
- aur62014507-ra
- aur62038028-ra

Identifier: 12.3.4.1.3.1
Parent bin: Chromatin organisation > post-translational histone modification > PRC1 bifunctional histone ubiquitination and methylation reader complex > core components > LHP1 modification reader activity
